Phosphonate and phosphinate metabolism - Acuticoccus sp. I52.16.1
KEGG pathway acut00440
Organism: Acuticoccus sp. I52.16.1 (Prokaryotes > Bacteria > Alphaproteobacteria > Acuticoccus)
Derived from the reference map by orthology, which does not show that the pathway is active here.
Class: Metabolism > Metabolism of other amino acids

[Reactions]
Phosphonoacetate => Acetate. Phosphonoacetate + H2O <=> Acetate + Orthophosphate (R00318, EC 3.11.1.2). Catalysed by phosphonoacetate hydrolase: phnA (MRB58_08750).
Methylphosphonate => alpha-D-Ribose 1-methylphosphonate 5-triphosphate. ATP + Methylphosphonate <=> alpha-D-Ribose 1-methylphosphonate 5-triphosphate + Adenine (R10185, EC 2.7.8.37). Catalysed by alpha-D-ribose 1-methylphosphonate 5-triphosphate synthase subunit PhnL: phnL (MRB58_06645); alpha-D-ribose 1-methylphosphonate 5-triphosphate synthase subunit PhnI: MRB58_06675; alpha-D-ribose 1-methylphosphonate 5-triphosphate synthase subunit PhnH: phnH (MRB58_06680); alpha-D-ribose 1-methylphosphonate 5-triphosphate synthase subunit PhnG: phnG (MRB58_06685).
alpha-D-Ribose 1-methylphosphonate 5-triphosphate => alpha-D-Ribose 1-methylphosphonate 5-phosphate. alpha-D-Ribose 1-methylphosphonate 5-triphosphate + H2O <=> alpha-D-Ribose 1-methylphosphonate 5-phosphate + Diphosphate (R10186, EC 3.6.1.63). Catalysed by alpha-D-ribose 1-methylphosphonate 5-triphosphate diphosphatase: MRB58_06625.
alpha-D-Ribose 1-methylphosphonate 5-phosphate => Methane + alpha-D-Ribose 1,2-cyclic phosphate 5-phosphate. alpha-D-Ribose 1-methylphosphonate 5-phosphate + S-Adenosyl-L-methionine + Reduced acceptor <=> alpha-D-Ribose 1,2-cyclic phosphate 5-phosphate + Methane + L-Methionine + 5'-Deoxyadenosine + Acceptor (R10204, EC 4.7.1.1). Catalysed by alpha-D-ribose 1-methylphosphonate 5-phosphate C-P lyase: MRB58_06665.
alpha-D-Ribose 1,2-cyclic phosphate 5-phosphate => D-Ribose 1,5-bisphosphate. alpha-D-Ribose 1,2-cyclic phosphate 5-phosphate + H2O <=> D-Ribose 1,5-bisphosphate (R10205, EC 3.1.4.55). Catalysed by phosphoribosyl 1,2-cyclic phosphate phosphodiesterase: MRB58_22655.
